# Protein modification > targeting peptide maturation > mitochondrion > MPP mitochondrial signal peptidase heterodimer

Organism: Asparagus officinalis
Source: MapMan bin assignment (PLAZA 5.0)

Protein modification > targeting peptide maturation > mitochondrion > MPP mitochondrial signal peptidase heterodimer > subunit alpha (2):
- evm.TU.AsparagusV1_01.2627.V1.1
- evm.TU.AsparagusV1_02.777.V1.1

Protein modification > targeting peptide maturation > mitochondrion > MPP mitochondrial signal peptidase heterodimer > subunit beta (3):
- evm.TU.AsparagusV1_03.2558.V1.1
- evm.TU.AsparagusV1_08.497.V1.1
- evm.TU.AsparagusV1_08.1655.V1.1

Identifier: 18.11.2.2
Parent bin: Protein modification > targeting peptide maturation > mitochondrion
Child terms with annotated genes: Protein modification > targeting peptide maturation > mitochondrion > MPP mitochondrial signal peptidase heterodimer > subunit alpha (2); Protein modification > targeting peptide maturation > mitochondrion > MPP mitochondrial signal peptidase heterodimer > subunit beta (3)
